Pyridoxal 5'-phosphate biosynthesis in Actinacidiphila glaucinigra

Class: Cofactor biosynthesis. Proteins placed by automatic annotation (unreviewed entries).

Member: pyridoxal 5'-phosphate synthase (glutamine hydrolyzing) (EC 4.3.3.6). Genes: pdxS (SAMN05216252_12547, A0A239ML25)
  aldehydo-D-ribose 5-phosphate + D-glyceraldehyde 3-phosphate + L-glutamine = pyridoxal 5'-phosphate + L-glutamate + phosphate + 3 H2O + H(+) [RHEA:31507]
Member: pyridoxal 5'-phosphate synthase (glutamine hydrolyzing) (EC 4.3.3.6); glutaminase (EC 3.5.1.2). Genes: pdxT (SAMN05216252_12548, A0A239MKK8)
  aldehydo-D-ribose 5-phosphate + D-glyceraldehyde 3-phosphate + L-glutamine = pyridoxal 5'-phosphate + L-glutamate + phosphate + 3 H2O + H(+) [RHEA:31507]
  L-glutamine + H2O = L-glutamate + NH4(+) [RHEA:15889]
